Burkholderia virus phi6442

Carbohydrate-active enzymes of this genome, by CAZy family (locus or protein name [GenBank protein]).
Taxonomy ID: 431891
Lineage: Viruses; Duplodnaviria; Heunggongvirae; Uroviricota; Caudoviricetes; Caudoviricetes incertae sedis; Stanholtvirus
Glycoside Hydrolases (GH) in 1 proteins

GH24
  BPSphi6442_0026 [ABO60862.1]